# transport > metabolite transporters at the mitochondrial membrane

Organism: Physcomitrium patens
Source: MapMan bin assignment (MapMan 3, cosmoss V1.6)

Genes assigned to this bin (145):
Pp1s101_119V6.1, Pp1s104_62V6.1, Pp1s104_62V6.2, Pp1s107_200V6.1, Pp1s113_75V6.1, Pp1s113_94V6.1, Pp1s113_94V6.2, Pp1s125_102V6.1, Pp1s126_30V6.1, Pp1s126_33V6.1, Pp1s134_166V6.1, Pp1s134_69V6.1, Pp1s134_72V6.1, Pp1s138_170V6.1, Pp1s139_9V6.1, Pp1s145_102V6.1, Pp1s145_102V6.2, Pp1s145_102V6.3, Pp1s145_102V6.4, Pp1s15_43V6.1, Pp1s15_443V6.1, Pp1s163_57V6.1, Pp1s169_68V6.1, Pp1s16_67V6.1, Pp1s17_363V6.1,
Pp1s183_53V6.1, Pp1s185_46V6.1, Pp1s18_147V6.1, Pp1s192_75V6.1, Pp1s215_95V6.1, Pp1s218_61V6.1, Pp1s21_239V6.1, Pp1s21_247V6.1, Pp1s21_344V6.1, Pp1s224_50V6.1, Pp1s22_120V6.1, Pp1s22_257V6.1, Pp1s22_257V6.2, Pp1s22_257V6.3, Pp1s22_399V6.1, Pp1s232_12V6.1, Pp1s232_9V6.1, Pp1s233_41V6.1, Pp1s23_86V6.1, Pp1s242_64V6.1, Pp1s244_83V6.1, Pp1s244_83V6.2, Pp1s251_73V6.1, Pp1s252_26V6.1, Pp1s252_86V6.1,
Pp1s266_46V6.1, Pp1s269_10V6.1, Pp1s269_10V6.2, Pp1s269_11V6.1, Pp1s269_11V6.2, Pp1s269_11V6.3, Pp1s269_11V6.4, Pp1s269_11V6.5, Pp1s269_11V6.6, Pp1s269_11V6.7, Pp1s269_11V6.8, Pp1s270_50V6.1, Pp1s277_18V6.1, Pp1s27_254V6.1, Pp1s27_307V6.1, Pp1s287_29V6.1, Pp1s287_30V6.1, Pp1s28_347V6.1, Pp1s293_53V6.1, Pp1s293_60V6.1, Pp1s295_40V6.1, Pp1s2_600V6.1, Pp1s2_605V6.1, Pp1s2_777V6.1, Pp1s2_777V6.2,
Pp1s302_60V6.1, Pp1s308_15V6.1, Pp1s30_284V6.1, Pp1s30_284V6.2, Pp1s313_53V6.1, Pp1s327_45V6.1, Pp1s333_27V6.1, Pp1s346_26V6.1, Pp1s347_37V6.1, Pp1s34_158V6.1, Pp1s357_30V6.1, Pp1s367_8V6.1, Pp1s370_67V6.1, Pp1s370_8V6.1, Pp1s372_14V6.1, Pp1s3_515V6.1, Pp1s432_10V6.1, Pp1s434_14V6.1, Pp1s434_8V6.1, Pp1s434_8V6.2, Pp1s434_8V6.3, Pp1s434_9V6.1, Pp1s434_9V6.2, Pp1s434_9V6.3, Pp1s434_9V6.4,
Pp1s434_9V6.5, Pp1s43_25V6.1, Pp1s43_27V6.1, Pp1s447_9V6.1, Pp1s450_16V6.1, Pp1s475_26V6.1, Pp1s52_69V6.1, Pp1s52_69V6.2, Pp1s52_69V6.3, Pp1s532_4V6.1, Pp1s532_6V6.1, Pp1s54_186V6.1, Pp1s54_186V6.2, Pp1s59_238V6.1, Pp1s59_245V6.1, Pp1s5_438V6.1, Pp1s61_113V6.1, Pp1s61_113V6.2, Pp1s61_37V6.1, Pp1s61_90V6.1, Pp1s65_108V6.1, Pp1s69_29V6.1, Pp1s6_64V6.1, Pp1s75_251V6.1, Pp1s75_53V6.1,
Pp1s75_53V6.2, Pp1s75_53V6.3, Pp1s78_52V6.1, Pp1s7_307V6.1, Pp1s7_472V6.1, Pp1s7_481V6.1, Pp1s81_164V6.1, Pp1s81_164V6.2, Pp1s84_131V6.1, Pp1s85_111V6.1, Pp1s86_66V6.1, Pp1s86_66V6.2, Pp1s90_152V6.1, Pp1s90_152V6.2, Pp1s90_55V6.1, Pp1s91_149V6.1, Pp1s91_149V6.2, Pp1s91_149V6.3, Pp1s91_149V6.4, Pp1s91_149V6.5

Identifier: 34.9
Parent bin: transport
